Organism: Pisum sativum
Source: MapMan bin assignment (PLAZA 5.0)

Genes assigned to this bin (2):
- Psat6g161800
- Psat3g020160

MapMan bin: Vesicle trafficking > post-Golgi trafficking > vesicle tethering > GARP/EARP complexes > component VPS51/UNH
Identifier: 22.3.4.8.1
Parent bin: Vesicle trafficking > post-Golgi trafficking > vesicle tethering > GARP/EARP complexes
